DUMP biosynthesis in Tanticharoenia sakaeratensis NBRC 103193

Class: Pyrimidine metabolism. Proteins placed by automatic annotation (unreviewed entries).

Sub-pathway: dUMP from dCTP (dUTP route)
Step 1 of 2: dCTP deaminase (EC 3.5.4.13). Genes: dcd (Tasa_025_032, A0A0D6MMC3)
  dCTP + H2O + H(+) = dUTP + NH4(+) [RHEA:22680]
Step 2 of 2: dUTP diphosphatase (EC 3.6.1.23). Genes: dut (Tasa_009_241, A0A0D6MIY5)
  dUTP + H2O = dUMP + diphosphate + H(+) [RHEA:10248]
